Pathway: Lysine degradation - Thiomicrorhabdus lithotrophica
KEGG pathway tlh00310
Organism: Thiomicrorhabdus lithotrophica (Prokaryotes > Bacteria > other Gammaproteobacteria > Thiomicrorhabdus)
Derived from the reference map by orthology, which does not show that the pathway is active here.
Class: Metabolism > Amino acid metabolism

Reactions:
5-Oxopentanoate <=> Glutarate. 5-Oxopentanoate + NAD+ + H2O <=> Glutarate + NADH + H+ (R02401, EC 1.2.1.20). Catalysed by succinate-semialdehyde dehydrogenase / glutarate-semialdehyde dehydrogenase: NR989_10145.
Enzyme N6-(dihydrolipoyl)lysine => Enzyme N6-(lipoyl)lysine. Enzyme N6-(dihydrolipoyl)lysine + NAD+ <=> Enzyme N6-(lipoyl)lysine + NADH + H+ (R07618, EC 1.8.1.4). Catalysed by dihydrolipoyl dehydrogenase: NR989_03485, lpdA (NR989_06545).
D-Lysine <=> 6-Amino-2-oxohexanoate. D-Lysine + 2-Oxo acid <=> 6-Amino-2-oxohexanoate + D-Amino acid (R02851, EC 2.6.1.21). Catalysed by D-alanine transaminase: NR989_03135.
